A KEGG organism pathway
Organism: Klebsiella ornithinolytica S12 (Prokaryotes > Bacteria > Enterobacteria > Klebsiella)
Projected from a reference pathway through KEGG orthologs, so not all of it need apply to this organism.

Interactions and regulation (reference wiring, genes placed by orthology)
* Key: -> activation, -| inhibition, => induced expression, =| repressed expression, --- binding, -+- dissociation, ..> indirect effect, -/- lost interaction, ... state change.
* TE10_20775 [ptsI] -> TE10_20770 [ptsH] (phosphorylation)
* TE10_20770 [ptsH] -> the complex of TE10_20780 [crr] + TE10_11390 [ptsG]; TE10_09305 [nagE]; the complex of TE10_16010 [malX] + TE10_20780 [crr]; TE10_03230 [scrA]/TE10_08470 [scrA]/TE10_12900 [scrA]; TE10_19705 [bglF]/TE10_21380 [bglF]; the complex of TE10_22135 [ascF] + TE10_20780 [crr]; the complex of TE10_04715 [treB] + TE10_20780 [crr]; the complex of murP + TE10_20780 [crr]; the complex of TE10_02005 [celB] group (TE10_02005 [celB], TE10_04705 [celB], TE10_05610 [celB], TE10_12280 [celB], TE10_14335 [celB], TE10_22240 [celB], TE10_22250 [celB], TE10_22950 [celB]) + TE10_02000 [celA] group (TE10_02000 [celA], TE10_03465 [celA], TE10_04695 [celA], TE10_12275 [celA], TE10_12670 [celA], TE10_14330 [celA], TE10_22245 [celA]) + TE10_02010 [celC] group (TE10_02010 [celC], TE10_03460 [celC], TE10_12285 [celC], TE10_14345 [celC], TE10_22255 [celC]); TE10_01410 [mtlA]; the complex of TE10_18185 [manZ] + TE10_05920 [manY]/TE10_18180 [manY] + TE10_05930 [manXa]/TE10_18175 [manX]; the complex of TE10_03630 [sorM] + TE10_03635 [sorA] + TE10_03640 [sorB] + TE10_03645 [sorF]; the complex of TE10_24695 [agaV] + TE10_24705 [agaE] + TE10_24700 [agaW] + TE10_24710 [agaF]; TE10_24710 [agaF]; the complex of srlE/TE10_05070 [srlE] + TE10_05075 [srlB]/TE10_22045 [srlB] + srlA/TE10_05080 [srlA]; the complex of TE10_02605 [ulaA]/TE10_07515 [ulaA]/TE10_20320 [ulaA] + TE10_02620 [ulaC]/TE10_07525 [ulaC]/TE10_20330 [ulaC] + TE10_02600 [ulaB]/TE10_07520 [ulaB]/TE10_20325 [ulaB] (phosphorylation)
* The complex of TE10_20780 [crr] + TE10_11390 [ptsG] is linked to D-Glucose 6-phosphate (relation type not given)
* The complex of TE10_18185 [manZ] + TE10_05920 [manY]/TE10_18180 [manY] + TE10_05930 [manXa]/TE10_18175 [manX] is linked to D-Mannose 6-phosphate (relation type not given)
* TE10_09305 [nagE] is linked to N-Acetyl-D-glucosamine 6-phosphate (relation type not given)
* The complex of TE10_16010 [malX] + TE10_20780 [crr] is linked to Maltose 6'-phosphate/D-Glucose 6-phosphate (relation type not given)
* The complex of TE10_03630 [sorM] + TE10_03635 [sorA] + TE10_03640 [sorB] + TE10_03645 [sorF] is linked to Sorbose 1-phosphate (relation type not given)
* TE10_19705 [bglF]/TE10_21380 [bglF] is linked to Arbutin 6-phosphate/Salicin 6-phosphate (relation type not given)
* TE10_03230 [scrA]/TE10_08470 [scrA]/TE10_12900 [scrA] is linked to Sucrose 6-phosphate (relation type not given)
* The complex of TE10_22135 [ascF] + TE10_20780 [crr] is linked to Arbutin 6-phosphate/Salicin 6-phosphate/6-Phospho-beta-D-glucosyl-(1,4)-D-glucose (relation type not given)
* TE10_24710 [agaF] is linked to D-Galactosamine 6-phosphate (relation type not given)
* The complex of TE10_24695 [agaV] + TE10_24705 [agaE] + TE10_24700 [agaW] + TE10_24710 [agaF] is linked to N-Acetyl-D-galactosamine 6-phosphate (relation type not given)
* The complex of murP + TE10_20780 [crr] is linked to N-Acetylmuramic acid 6-phosphate (relation type not given)
* The complex of TE10_04715 [treB] + TE10_20780 [crr] is linked to alpha,alpha'-Trehalose 6-phosphate (relation type not given)
* The complex of srlE/TE10_05070 [srlE] + TE10_05075 [srlB]/TE10_22045 [srlB] + srlA/TE10_05080 [srlA] is linked to Sorbitol 6-phosphate (relation type not given)
* TE10_01410 [mtlA] is linked to D-Mannitol 1-phosphate (relation type not given)
* The complex of TE10_02605 [ulaA]/TE10_07515 [ulaA]/TE10_20320 [ulaA] + TE10_02620 [ulaC]/TE10_07525 [ulaC]/TE10_20330 [ulaC] + TE10_02600 [ulaB]/TE10_07520 [ulaB]/TE10_20325 [ulaB] is linked to L-Ascorbate 6-phosphate (relation type not given)
* The complex of TE10_02005 [celB] group + TE10_02000 [celA] group + TE10_02010 [celC] group is linked to N,N'-Diacetylchitobiose 6'-phosphate/6-Phospho-beta-D-glucosyl-(1,4)-D-glucose (relation type not given)
* TE10_20775 [ptsI] -> TE10_19855 [fruB]/TE10_20770 [ptsH] (phosphorylation)
* TE10_19855 [fruB]/TE10_20770 [ptsH] -> TE10_11535 [fruA]/TE10_19845 [fruA]/TE10_11530 [fruB] (phosphorylation)
* D-Glucose is linked to the complex of TE10_20780 [crr] + TE10_11390 [ptsG] (relation type not given)
* D-Mannose is linked to the complex of TE10_18185 [manZ] + TE10_05920 [manY]/TE10_18180 [manY] + TE10_05930 [manXa]/TE10_18175 [manX] (relation type not given)
* fruK is linked to beta-D-Fructose 1,6-bisphosphate (relation type not given)
* N-Acetyl-D-glucosamine is linked to TE10_09305 [nagE] (relation type not given)
* Maltose/D-Glucose is linked to the complex of TE10_16010 [malX] + TE10_20780 [crr] (relation type not given)
* Sorbose is linked to the complex of TE10_03630 [sorM] + TE10_03635 [sorA] + TE10_03640 [sorB] + TE10_03645 [sorF] (relation type not given)
* TE10_22890 [ptsP] -> TE10_25040 [ptsO] (phosphorylation)
* TE10_25040 [ptsO] -> TE10_25030 [ptsN] (phosphorylation)
* Sucrose is linked to TE10_03230 [scrA]/TE10_08470 [scrA]/TE10_12900 [scrA] (relation type not given)
* Arbutin/Salicin is linked to TE10_19705 [bglF]/TE10_21380 [bglF] (relation type not given)
* Arbutin/Salicin/Cellobiose is linked to the complex of TE10_22135 [ascF] + TE10_20780 [crr] (relation type not given)
* N-Acetyl-D-galactosamine is linked to the complex of TE10_24695 [agaV] + TE10_24705 [agaE] + TE10_24700 [agaW] + TE10_24710 [agaF] (relation type not given)
* D-Galactosamine is linked to TE10_24710 [agaF] (relation type not given)
* Nitrogen is linked to TE10_25030 [ptsN] (relation type not given)
* alpha,alpha-Trehalose is linked to the complex of TE10_04715 [treB] + TE10_20780 [crr] (relation type not given)
* N-Acetylmuramate is linked to the complex of murP + TE10_20780 [crr] (relation type not given)
* D-Sorbitol is linked to the complex of srlE/TE10_05070 [srlE] + TE10_05075 [srlB]/TE10_22045 [srlB] + srlA/TE10_05080 [srlA] (relation type not given)
* Mannitol is linked to TE10_01410 [mtlA] (relation type not given)
* Ascorbate is linked to the complex of TE10_02605 [ulaA]/TE10_07515 [ulaA]/TE10_20320 [ulaA] + TE10_02620 [ulaC]/TE10_07525 [ulaC]/TE10_20330 [ulaC] + TE10_02600 [ulaB]/TE10_07520 [ulaB]/TE10_20325 [ulaB] (relation type not given)
* Cellobiose/Chitobiose is linked to the complex of TE10_02005 [celB] group + TE10_02000 [celA] group + TE10_02010 [celC] group (relation type not given)

Genes
* TE10_20775: phosphoenolpyruvate-protein phosphotransferase [K08483; EC 2.7.3.9]
* TE10_20770: PTS sugar transporter [K02784]
* TE10_20780: PTS system glucose-specific transporter subunit IIA [K02777; EC 2.7.1.-]
* TE10_11390: PTS glucose-specific subunit IIBC [K02779; EC 2.7.1.199]
* TE10_09305: PTS N-acetyl glucosamine transporter subunits IIABC [K02804; EC 2.7.1.193]
* TE10_16010: bifunctional PTS system maltose and glucose-specific transporter subunits IICB [K02791; EC 2.7.1.199, 2.7.1.208]
* TE10_03230: PTS sugar transporter subunit IIC [K02810; EC 2.7.1.211]
* TE10_08470: PTS system sucrose-specific transporter subuits IIBC [K02810; EC 2.7.1.211]
* TE10_12900: PTS sugar transporter subunit IIA [K02810; EC 2.7.1.211]
* TE10_19705: PTS beta-glucoside transporter subunit IIABC [K02757; EC 2.7.1.-]
* TE10_21380: PTS sugar transporter [K02757; EC 2.7.1.-]
* TE10_22135: PTS system cellobiose/arbutin/salicin-specific transporter subunits IIBC [K02753; EC 2.7.1.-]
* TE10_01760: PTS glucose transporter subunit IIBC [K02750; EC 2.7.1.208, 2.7.1.-]
* TE10_02130: PTS system alpha-glucoside-specific transporter subunit IICB [K02750; EC 2.7.1.208, 2.7.1.-]
* TE10_11950: PTS glucose transporter subunit IIBC [K02750; EC 2.7.1.208, 2.7.1.-]
* TE10_04715: PTS system trehalose(maltose)-specific transporter subunits IIBC [K02819; EC 2.7.1.201]
* murP (TE10_01980): PTS system N-acetylmuramic acid transporter subunits IIBC [K11192; EC 2.7.1.192]
* TE10_01410: PTS system mannitol-specific transporter subunit IICBA [K02800; EC 2.7.1.197]
* TE10_02010: molecular chaperone TorD [K02759; EC 2.7.1.196, 2.7.1.205]
* TE10_03460: PTS lactose transporter subunit IIA [K02759; EC 2.7.1.196, 2.7.1.205]
* TE10_12285: PTS system N,N'-diacetylchitobiose-specific transporter subunit IIA [K02759; EC 2.7.1.196, 2.7.1.205]
* TE10_14345: molecular chaperone TorD [K02759; EC 2.7.1.196, 2.7.1.205]
* TE10_22255: molecular chaperone TorD [K02759; EC 2.7.1.196, 2.7.1.205]
* TE10_02000: PTS lactose transporter subunit IIB [K02760; EC 2.7.1.196, 2.7.1.205]
* TE10_03465: PTS cellobiose transporter subunit IIB [K02760; EC 2.7.1.196, 2.7.1.205]
* TE10_04695: PTS cellobiose transporter subunit IIB [K02760; EC 2.7.1.196, 2.7.1.205]
* TE10_12275: PTS system N,N'-diacetylchitobiose-specific transporter subunit IIB [K02760; EC 2.7.1.196, 2.7.1.205]
* TE10_12670: PTS cellobiose transporter subunit IIB [K02760; EC 2.7.1.196, 2.7.1.205]
* TE10_14330: PTS lactose transporter subunit IIB [K02760; EC 2.7.1.196, 2.7.1.205]
* TE10_22245: PTS lactose transporter subunit IIB [K02760; EC 2.7.1.196, 2.7.1.205]
* TE10_02005: cytochrome C biogenesis protein CcmF [K02761]
* TE10_04705: oligo-beta-mannoside permease IIC protein [K02761]
* TE10_05610: cytochrome C biogenesis protein CcmF [K02761]
* TE10_12280: PTS system N,N'-diacetylchitobiose-specific transporter subunit IIC [K02761]
* TE10_14335: cytochrome C biogenesis protein CcmF [K02761]
* TE10_22240: cytochrome C biogenesis protein CcmF [K02761]
* TE10_22250: cytochrome C biogenesis protein CcmF [K02761]
* TE10_22950: PTS lactose transporter subunit IIC [K02761]
* TE10_05930: PTS fructose transporter subunit IIA [K02793; EC 2.7.1.191]
* TE10_18175: PTS mannose transporter subunit IIAB [K02794; EC 2.7.1.191]
* TE10_05920: PTS sorbose transporter subunit IIC [K02795]
* TE10_18180: PTS mannose transporter subunit IIC [K02795]
* TE10_18185: PTS mannose transporter subunit IID [K02796]
* TE10_03645: PTS sorbose transporter subunit IIA [K02812; EC 2.7.1.206]
* TE10_03640: PTS friuctose transporter subunit IIB [K02813; EC 2.7.1.206]
* TE10_03635: PTS mannose transporter subunit IIC [K02814]
* TE10_03630: PTS mannose transporter subunit IID [K02815]
* TE10_24710: hypothetical protein [K02744; EC 2.7.1.-]
* TE10_24695: PTS system N-acetylgalactosamine-specific transporter subunit IIB [K02745; EC 2.7.1.-]
* TE10_24700: PTS system N-acetylgalactosamine-specific transporter subunit IIC [K02746]
* TE10_24705: PTS system N-acetylgalactosamine-specific transporter subunit IID [K02747]
* TE10_05075: hypothetical protein [K02781; EC 2.7.1.198]
* TE10_22045: PTS system glucitol/sorbitol-specific transporter subunit IIA [K02781; EC 2.7.1.198]
* TE10_05070: PTS sorbitol transporter subunit IIB [K02782; EC 2.7.1.198]
* srlE (TE10_22040): PTS system glucitol/sorbitol-specific transporter subunit IIB [K02782; EC 2.7.1.198]
* TE10_05080: PTS sorbitol transporter subunit IIC [K02783]
* srlA (TE10_22035): PTS system glucitol/sorbitol-specific transporter subunit IIC [K02783]
* TE10_02620: PTS fructose transporter subunit IIA [K02821; EC 2.7.1.194]
* TE10_07525: PTS sugar transporter subunit IIA [K02821; EC 2.7.1.194]
* TE10_20330: PTS ascorbate transporter subunit IIA [K02821; EC 2.7.1.194]
* TE10_02600: PTS lactose transporter subunit IIB [K02822; EC 2.7.1.194]
* TE10_07520: PTS mannose transporter subunit IIA [K02822; EC 2.7.1.194]
* TE10_20325: PTS mannitol transporter subunit IIB [K02822; EC 2.7.1.194]
* TE10_02605: PTS ascorbate transporter subunit IIC [K03475]
* TE10_07515: PTS beta-glucoside transporter subunit IIBC [K03475]
* TE10_20320: PTS ascorbate transporter subunit IIC [K03475]
* TE10_19855: bifunctional PTS system fructose-specific transporter subunit IIA/HPr protein [K11183; EC 2.7.1.202]
* TE10_11535: FruA [K02770; EC 2.7.1.202]
* TE10_19845: PTS system fructose-specific transporter subunits IIBC [K02770; EC 2.7.1.202]
* TE10_11530: DNA-binding protein [K02768; EC 2.7.1.202]
* fruK (TE10_19850): 1-phosphofructokinase [K00882; EC 2.7.1.56]
* TE10_22890: phosphoenolpyruvate-protein phosphotransferase [K08484; EC 2.7.3.9]
* TE10_25040: phosphohistidinoprotein-hexose phosphotransferase [K08485]
* TE10_25030: PTS system nitrogen regulatory protein IIA(Ntr) [K02806; EC 2.7.1.-]

The pathway described above: Phosphotransferase system (PTS) - Klebsiella ornithinolytica S12
KEGG pathway ron02060
Class: Environmental Information Processing > Membrane transport

The phosphoenolpyruvate (PEP)-dependent phosphotransferase system (PTS) is a major mechanism used by bacteria for uptake of carbohydrates, particularly hexoses, hexitols, and disaccharides, where the source of energy is from PEP. The PTS consists of two general components, enzyme I (EI) and histidine phosphocarrier protein (HPr), and of membrane-bound sugar specific permeases (enzymes II). Each enzyme II (EII) complex consists of one or two hydrophobic integral membrane domains (domains C and D) and two hydrophilic domains (domains A and B). EII complexes may exist as distinct proteins or as a single multidomain protein. The PTS catalyzes the uptake of carbohydrates and their conversion into their respective phosphoesters during transport. There are four successive phosphoryl transfers in the PTS. Initial autophosphorylation of EI, using PEP as a substrate, is followed by transfer of the phosphoryl group from EI to HPr. EIIA catalyzes the self-phosphoryl transfer from HPr after which the phosphoryl group is transferred to histidine or cysteine residues of EIIB. The sugar is transported through the membrane-bound EIIC and is phosphorylated by the appropriate sugar-specific EIIB.
